Histidine metabolism - Candidatus Thiothrix putei
KEGG pathway tput00340
Organism: Candidatus Thiothrix putei (Prokaryotes > Bacteria > other Gammaproteobacteria > Thiothrix)
Genes are placed on KEGG's reference pathway by orthology. The organism may not use every step.
Only part of this genome's gene assignments is listed here.
Class: Metabolism > Amino acid metabolism

[Histidine biosynthesis, PRPP => histidine (module M00026, complete in this genome)]
1) 5-Phospho-alpha-D-ribose 1-diphosphate <=> 1-(5-Phospho-D-ribosyl)-ATP. 1-(5-Phospho-D-ribosyl)-ATP + Diphosphate <=> ATP + 5-Phospho-alpha-D-ribose 1-diphosphate (R01071, EC 2.4.2.17). Catalysed by ATP phosphoribosyltransferase: hisG (QJT81_10990).
2) 1-(5-Phospho-D-ribosyl)-ATP => Phosphoribosyl-AMP. Reaction R04035.
3) Phosphoribosyl-AMP => 5-(5-Phospho-D-ribosylaminoformimino)-1-(5-phosphoribosyl)-imidazole-4-carboxamide. Phosphoribosyl-AMP + H2O <=> 5-(5-Phospho-D-ribosylaminoformimino)-1-(5-phosphoribosyl)-imidazole-4-carboxamide (R04037, EC 3.5.4.19). Catalysed by phosphoribosyl-AMP cyclohydrolase: hisI (QJT81_21520).
4) 5-(5-Phospho-D-ribosylaminoformimino)-1-(5-phosphoribosyl)-imidazole-4-carboxamide <=> N-(5'-Phospho-D-1'-ribulosylformimino)-5-amino-1-(5''-phospho-D-ribosyl)-4-imidazolecarboxamide (R04640, EC 5.3.1.16). Catalysed by phosphoribosylformimino-5-aminoimidazole carboxamide ribotide isomerase: hisA (QJT81_03810).
5) N-(5'-Phospho-D-1'-ribulosylformimino)-5-amino-1-(5''-phospho-D-ribosyl)-4-imidazolecarboxamide => D-erythro-1-(Imidazol-4-yl)glycerol 3-phosphate. N-(5'-Phospho-D-1'-ribulosylformimino)-5-amino-1-(5''-phospho-D-ribosyl)-4-imidazolecarboxamide + L-Glutamine <=> D-erythro-1-(Imidazol-4-yl)glycerol 3-phosphate + 1-(5'-Phosphoribosyl)-5-amino-4-imidazolecarboxamide + L-Glutamate (R04558, EC 4.3.2.10). Catalysed by imidazole glycerol-phosphate synthase subunit HisF: hisF (QJT81_03795); imidazole glycerol-phosphate synthase subunit HisH: hisH (QJT81_00280).
6) D-erythro-1-(Imidazol-4-yl)glycerol 3-phosphate => 3-(Imidazol-4-yl)-2-oxopropyl phosphate. D-erythro-1-(Imidazol-4-yl)glycerol 3-phosphate <=> 3-(Imidazol-4-yl)-2-oxopropyl phosphate + H2O (R03457, EC 4.2.1.19). Catalysed by imidazoleglycerol-phosphate dehydratase: hisB (QJT81_00285).
7) 3-(Imidazol-4-yl)-2-oxopropyl phosphate <=> L-Histidinol phosphate. L-Histidinol phosphate + 2-Oxoglutarate <=> 3-(Imidazol-4-yl)-2-oxopropyl phosphate + L-Glutamate (R03243, EC 2.6.1.9). Catalysed by histidinol-phosphate aminotransferase: hisC (QJT81_11215), hisC (QJT81_14595).
8) L-Histidinol phosphate => L-Histidinol. Reaction R03013.
9) L-Histidinol => L-Histidinal. L-Histidinol + NAD+ <=> L-Histidinal + NADH + H+ (R03012, EC 1.1.1.23). Catalysed by histidinol dehydrogenase: hisD (QJT81_10980).
10) L-Histidinal => L-Histidine. L-Histidinal + H2O + NAD+ <=> L-Histidine + NADH + H+ (R01163, EC 1.1.1.23). Catalysed by histidinol dehydrogenase: hisD.

[Further reactions]
* L-Glutamate + L-Cysteine => gamma-L-Glutamyl-L-cysteine. ATP + L-Glutamate + L-Cysteine <=> ADP + Orthophosphate + gamma-L-Glutamyl-L-cysteine (R00894, EC 6.3.2.2). Catalysed by glutamate---cysteine ligase: gshA (QJT81_03180).
* L-Histidine => Hercynine. L-Histidine + 3 S-Adenosyl-L-methionine + H+ <=> Hercynine + 3 S-Adenosyl-L-homocysteine (R01169, EC 2.1.1.44). Catalysed by L-histidine Nalpha-methyltransferase: egtD (QJT81_03640).

[Modules complete in this genome]
* Histidine biosynthesis, PRPP => histidine (M00026)
